Path2Models BMID000000141476: Nicotinate and nicotinamide metabolism
Organism: cyanobacterium UCYN-A
9 reactions and 5 genes.
The model assigns no subsystems; reactions are grouped by the KEGG pathway of their KEGG reaction, so a group may be only a fragment of its pathway. Arrows are two-way because the pipeline did not curate directions.

- H(+) + ATP + beta-nicotinamide D-ribonucleotide <-> diphosphate(3-) + NAD(+) in the intracellular. ATP:nicotinamide-nucleotide adenylyltransferase (EC 2.7.7.1, 2.7.7.18), encoded by UCYN_10020.
- H2O + ATP + deamido-NAD(2-) + L-glutamine zwitterion <-> H(+) + diphosphate(3-) + AMP + NAD(+) + L-glutamate in the intracellular. Deamido-NAD+:L-glutamine amido-ligase (AMP-forming) (EC 6.3.1.5, 6.3.5.1), encoded by UCYN_10030 or MetaCyc_GI71_971_MONOMER.
- H(+) + NADP(+) + ADP <-> ATP + NAD(+) in the intracellular. ATP:NAD+ 2'-phosphotransferase (EC 2.7.1.23), encoded by UCYN_02580.
- H(+) + diphosphate(3-) + AMP + NAD(+) <-> NH4(+) + ATP + deamido-NAD(2-) in the intracellular. deamido-NAD+:ammonia ligase (AMP-forming) (EC 6.3.1.5, 6.3.5.1), encoded by UCYN_10030 or MetaCyc_GI71_971_MONOMER.
- H(+) + nicotinate beta-D-ribonucleotide + ATP <-> diphosphate(3-) + deamido-NAD(2-) in the intracellular. ATP:nicotinamide-nucleotide adenylyltransferase (EC 2.7.7.1, 2.7.7.18), encoded by UCYN_10020 or MetaCyc_GI71_970_MONOMER.
- 2 H(+) + 5-phosphoribosyl diphosphate + quinolinate(2-) <-> diphosphate(3-) + CO(2) + nicotinate beta-D-ribonucleotide in the intracellular. Nicotinate-nucleotide:pyrophosphate phosphoribosyltransferase (carboxylating) (EC 2.4.2.19), no gene assigned.
- NADPH + NAD(+) <-> NADH(2-) + NADP(+) in the intracellular. NADPH:NAD+ oxidoreductase (EC 1.6.1.1, 1.6.1.2), encoded by UCYN_02580.
- H(+) + hydrogen peroxide + Iminoaspartate <-> dioxygen + L-aspartate(1-) in the intracellular. L-aspartate:oxygen oxidoreductase (EC 1.4.3.16), no gene assigned.
- Iminoaspartate + glycerone phosphate <-> 2 H2O + quinolinate(2-) + phosphate in the intracellular. glycerone phosphate:iminosuccinate alkyltransferase (cyclizing) (EC 2.5.1.72), no gene assigned.

Genes: UCYN_10020, MetaCyc_GI71_970_MONOMER, UCYN_10030, MetaCyc_GI71_971_MONOMER, UCYN_02580